One subsystem of Haecon_GEMv0.0 (haecon-GEM), a genome-scale metabolic model of Haemonchus contortus: 31 reactions and 4 genes.

1. MAR01875
   cholate [extracellular] + GSH [cytosol] + HCO3- [cytosol] <=> cholate [cytosol] + GSH [extracellular] + HCO3- [extracellular]
   Genes: V3C99_004581
   Evidence: PMID 11076394, 11076396, 14579113

2. MAR01880
   cholate [extracellular] + glutathionyl-leukotriene C4 [cytosol] + HCO3- [cytosol] <=> cholate [cytosol] + glutathionyl-leukotriene C4 [extracellular] + HCO3- [extracellular]
   Genes: V3C99_004581
   Evidence: PMID 11076394, 11076396, 14579113

3. MAR01881
   cholate [extracellular] + HCO3- [cytosol] + S-glutathionyl-2-4-dinitrobenzene [cytosol] <=> cholate [cytosol] + HCO3- [extracellular] + S-glutathionyl-2-4-dinitrobenzene [extracellular]
   Genes: V3C99_004581
   Evidence: PMID 11076394, 11076396, 14579113

4. MAR01882
   cholate [extracellular] + HCO3- [cytosol] + S-glutathionyl-ethacrynic acid [cytosol] <=> cholate [cytosol] + HCO3- [extracellular] + S-glutathionyl-ethacrynic acid [extracellular]
   Genes: V3C99_004581
   Evidence: PMID 11076394, 11076396, 14579113

5. MAR01876
   glycocholate [extracellular] + GSH [cytosol] + HCO3- [cytosol] <=> glycocholate [cytosol] + GSH [extracellular] + HCO3- [extracellular]
   Genes: V3C99_004581
   Evidence: PMID 11076394, 11076396, 14579113

6. MAR01868
   ATP [cytosol] + glycocholate [cytosol] + H2O [cytosol] => ADP [cytosol] + glycocholate [extracellular] + H+ [cytosol] + Pi [cytosol]
   Genes: V3C99_008832
   Evidence: PMID 12663868, 17404808, 11076396

7. MAR01862
   glycocholate [extracellular] + Na+ [extracellular] => glycocholate [cytosol] + Na+ [cytosol]
   Genes: V3C99_000669
   Evidence: PMID 15297262

8. MAR01883
   glutathionyl-leukotriene C4 [cytosol] + glycocholate [extracellular] + HCO3- [cytosol] <=> glutathionyl-leukotriene C4 [extracellular] + glycocholate [cytosol] + HCO3- [extracellular]
   Genes: V3C99_004581
   Evidence: PMID 11076394, 11076396, 14579113

9. MAR01886
   chenodiol [extracellular] + glutathionyl-leukotriene C4 [cytosol] + HCO3- [cytosol] <=> chenodiol [cytosol] + glutathionyl-leukotriene C4 [extracellular] + HCO3- [extracellular]
   Genes: V3C99_004581
   Evidence: PMID 11076394, 11076396, 14579113

10. MAR01853
   ATP [cytosol] + chenodiol [cytosol] + H2O [cytosol] => ADP [cytosol] + chenodiol [extracellular] + H+ [cytosol] + Pi [cytosol]
   Genes: V3C99_017265
   Evidence: PMID 14716480, 15209530, 15297262

11. MAR01864
   chenodiol [extracellular] + 2 Na+ [extracellular] => chenodiol [cytosol] + 2 Na+ [cytosol]
   Genes: V3C99_000669
   Evidence: PMID 11076396, 11819755, 17404808, 6384004

12. MAR01887
   chenodiol [extracellular] + HCO3- [cytosol] + S-glutathionyl-2-4-dinitrobenzene [cytosol] <=> chenodiol [cytosol] + HCO3- [extracellular] + S-glutathionyl-2-4-dinitrobenzene [extracellular]
   Genes: V3C99_004581
   Evidence: PMID 11076394, 11076396, 14579113

13. MAR01888
   chenodiol [extracellular] + HCO3- [cytosol] + S-glutathionyl-ethacrynic acid [cytosol] <=> chenodiol [cytosol] + HCO3- [extracellular] + S-glutathionyl-ethacrynic acid [extracellular]
   Genes: V3C99_004581
   Evidence: PMID 11076394, 11076396, 14579113

14. MAR01877
   GSH [cytosol] + HCO3- [cytosol] + taurocholate [extracellular] <=> GSH [extracellular] + HCO3- [extracellular] + taurocholate [cytosol]
   Genes: V3C99_004581
   Evidence: PMID 11076394, 11076396, 14579113

15. MAR01879
   GSH [cytosol] + HCO3- [cytosol] + taurochenodeoxycholate [extracellular] <=> GSH [extracellular] + HCO3- [extracellular] + taurochenodeoxycholate [cytosol]
   Genes: V3C99_004581
   Evidence: PMID 11076394, 11076396, 14579113

16. MAR01884
   glycocholate [extracellular] + HCO3- [cytosol] + S-glutathionyl-2-4-dinitrobenzene [cytosol] <=> glycocholate [cytosol] + HCO3- [extracellular] + S-glutathionyl-2-4-dinitrobenzene [extracellular]
   Genes: V3C99_004581
   Evidence: PMID 11076394, 11076396, 14579113

17. MAR01885
   glycocholate [extracellular] + HCO3- [cytosol] + S-glutathionyl-ethacrynic acid [cytosol] <=> glycocholate [cytosol] + HCO3- [extracellular] + S-glutathionyl-ethacrynic acid [extracellular]
   Genes: V3C99_004581
   Evidence: PMID 11076394, 11076396, 14579113

18. MAR01889
   glutathionyl-leukotriene C4 [cytosol] + HCO3- [cytosol] + taurocholate [extracellular] <=> glutathionyl-leukotriene C4 [extracellular] + HCO3- [extracellular] + taurocholate [cytosol]
   Genes: V3C99_004581
   Evidence: PMID 11076394, 11076396, 14579113

19. MAR01892
   glutathionyl-leukotriene C4 [cytosol] + HCO3- [cytosol] + taurochenodeoxycholate [extracellular] <=> glutathionyl-leukotriene C4 [extracellular] + HCO3- [extracellular] + taurochenodeoxycholate [cytosol]
   Genes: V3C99_004581
   Evidence: PMID 11076394, 11076396, 14579113

20. MAR01890
   HCO3- [cytosol] + S-glutathionyl-2-4-dinitrobenzene [cytosol] + taurocholate [extracellular] <=> HCO3- [extracellular] + S-glutathionyl-2-4-dinitrobenzene [extracellular] + taurocholate [cytosol]
   Genes: V3C99_004581
   Evidence: PMID 11076394, 11076396, 14579113

21. MAR01891
   HCO3- [cytosol] + S-glutathionyl-ethacrynic acid [cytosol] + taurocholate [extracellular] <=> HCO3- [extracellular] + S-glutathionyl-ethacrynic acid [extracellular] + taurocholate [cytosol]
   Genes: V3C99_004581
   Evidence: PMID 11076394, 11076396, 14579113

22. MAR01893
   HCO3- [cytosol] + S-glutathionyl-2-4-dinitrobenzene [cytosol] + taurochenodeoxycholate [extracellular] <=> HCO3- [extracellular] + S-glutathionyl-2-4-dinitrobenzene [extracellular] + taurochenodeoxycholate [cytosol]
   Genes: V3C99_004581
   Evidence: PMID 11076394, 11076396, 14579113

23. MAR01894
   HCO3- [cytosol] + S-glutathionyl-ethacrynic acid [cytosol] + taurochenodeoxycholate [extracellular] <=> HCO3- [extracellular] + S-glutathionyl-ethacrynic acid [extracellular] + taurochenodeoxycholate [cytosol]
   Genes: V3C99_004581
   Evidence: PMID 11076394, 11076396, 14579113

24. MAR01872
   ATP [cytosol] + H2O [cytosol] + taurochenodeoxycholate [cytosol] => ADP [cytosol] + H+ [cytosol] + Pi [cytosol] + taurochenodeoxycholate [extracellular]
   Genes: V3C99_008832
   Evidence: PMID 12663868, 17404808, 11076396

25. MAR01866
   2 Na+ [extracellular] + taurochenodeoxycholate [extracellular] => 2 Na+ [cytosol] + taurochenodeoxycholate [cytosol]
   Genes: V3C99_000669
   Evidence: PMID 11076396, 11819755, 17404808, 6384004

26. MAR01870
   ATP [cytosol] + H2O [cytosol] + taurocholate [cytosol] => ADP [cytosol] + H+ [cytosol] + Pi [cytosol] + taurocholate [extracellular]
   Genes: V3C99_008832
   Evidence: PMID 12663868, 17404808, 11076396

27. MAR01865
   2 Na+ [extracellular] + taurocholate [extracellular] => 2 Na+ [cytosol] + taurocholate [cytosol]
   Genes: V3C99_000669
   Evidence: PMID 11076396, 11819755, 17404808, 6384004

28. MAR01863
   glycocholate [extracellular] + 2 Na+ [extracellular] => glycocholate [cytosol] + 2 Na+ [cytosol]
   Genes: V3C99_000669
   Evidence: PMID 11076396, 11819755, 17404808, 6384004

29. MAR01896
   ATP [cytosol] + bilirubin-bisglucuronoside [cytosol] + H2O [cytosol] => ADP [cytosol] + bilirubin-bisglucuronoside [extracellular] + H+ [cytosol] + Pi [cytosol]
   Genes: V3C99_008832 or V3C99_017265
   Evidence: PMID 16983557, 16847695

30. MAR01867
   glycochenodeoxycholate [extracellular] + 2 Na+ [extracellular] => glycochenodeoxycholate [cytosol] + 2 Na+ [cytosol]
   Genes: V3C99_000669
   Evidence: PMID 11076396, 11819755, 17404808, 6384004

31. MAR01874
   ATP [cytosol] + glycochenodeoxycholate [cytosol] + H2O [cytosol] => ADP [cytosol] + glycochenodeoxycholate [extracellular] + H+ [cytosol] + Pi [cytosol]
   Genes: V3C99_008832
   Evidence: PMID 12663868, 17404808, 11076396

Genes: V3C99_017265, V3C99_000669, V3C99_008832, V3C99_004581

Subsystem: Bile acid recycling